Organism: Geodermatophilus dictyosporus. Proteins placed by automatic annotation (unreviewed entries).

Sub-pathway: L-valine from pyruvate
Step 1 of 4: acetolactate synthase (EC 2.2.1.6). Genes: SAMN05660464_1384 (A0A1I5KST1), SAMN05660464_1383 (A0A1I5KSY4)
  2 pyruvate + H(+) = (2S)-2-acetolactate + CO2 [RHEA:25249]
Step 2 of 4: ketol-acid reductoisomerase (NADP(+)) (EC 1.1.1.86); ketol-acid reductoisomerase [NAD(P)(+)] (EC 1.1.1.383). Genes: ilvC (SAMN05660464_1382, A0A1I5KSK7)
  (2R)-2,3-dihydroxy-3-methylbutanoate + NADP(+) = (2S)-2-acetolactate + NADPH + H(+) [RHEA:22068]
  (2R,3R)-2,3-dihydroxy-3-methylpentanoate + NADP(+) = (S)-2-ethyl-2-hydroxy-3-oxobutanoate + NADPH + H(+) [RHEA:13493]
Step 3 of 4: dihydroxy-acid dehydratase (EC 4.2.1.9). Genes: ilvD (SAMN05660464_1387, A0A1I5KUP8)
  (2R,3R)-2,3-dihydroxy-3-methylpentanoate = (S)-3-methyl-2-oxopentanoate + H2O [RHEA:27694]
  (2R)-2,3-dihydroxy-3-methylbutanoate = 3-methyl-2-oxobutanoate + H2O [RHEA:24809]
Step 4 of 4: branched-chain-amino-acid transaminase (EC 2.6.1.42). Genes: SAMN05660464_1263 (A0A1I5KL52)
  L-isoleucine + 2-oxoglutarate = (S)-3-methyl-2-oxopentanoate + L-glutamate [RHEA:24801]
  L-leucine + 2-oxoglutarate = 4-methyl-2-oxopentanoate + L-glutamate [RHEA:18321]
  L-valine + 2-oxoglutarate = 3-methyl-2-oxobutanoate + L-glutamate [RHEA:24813]

Pathway: L-valine biosynthesis (amino-acid biosynthesis) in Geodermatophilus dictyosporus.
